Organism: Morus notabilis. Proteins placed by automatic annotation (unreviewed entries).

Sub-pathway: L-serine from 3-phospho-D-glycerate
Step 1 of 3: phosphoglycerate dehydrogenase (EC 1.1.1.95). Genes: L484_006787 (W9RGD2), L484_004985 (W9S6H0)
  (2R)-3-phosphoglycerate + NAD(+) = 3-phosphooxypyruvate + NADH + H(+) [RHEA:12641]
Step 2 of 3: phosphoserine transaminase (EC 2.6.1.52). Genes: L484_026578 (W9SMR2)
  O-phospho-L-serine + 2-oxoglutarate = 3-phosphooxypyruvate + L-glutamate [RHEA:14329]
  4-(phosphooxy)-L-threonine + 2-oxoglutarate = (R)-3-hydroxy-2-oxo-4-phosphooxybutanoate + L-glutamate [RHEA:16573]

Pathway: L-serine biosynthesis (amino-acid biosynthesis) in Morus notabilis.
